DNA replication in Legionella rubrilucens

Class: Genetic information processing. Proteins placed by automatic annotation (unreviewed entries).

Member: ribonucleoside-diphosphate reductase (EC 1.17.4.1). Genes: Lrub_1118 (A0A0W0XWF5), rir1 (Lrub_1119, A0A0W0XWK2)
  a 2'-deoxyribonucleoside 5'-diphosphate + [thioredoxin]-disulfide + H2O = a ribonucleoside 5'-diphosphate + [thioredoxin]-dithiol [RHEA:23252]
